A KEGG organism pathway
Organism: Planococcus antarcticus (Prokaryotes > Bacteria > Bacilli > Planococcus)
The steps and any description are KEGG's general ones. This genome's genes are matched to them by orthology.

Reaction sequence 1:
Step 1: L-Arginine => Agmatine. L-Arginine <=> Agmatine + CO2 (R00566, EC 4.1.1.19). Catalysed by arginine decarboxylase: BBH88_08965.
Step 2: Agmatine => Putrescine. Agmatine + H2O <=> Putrescine + Urea (R01157, EC 3.5.3.11). Catalysed by agmatinase: BBH88_06695.
Step 3: New starting compound: S-Adenosyl-L-methionine => S-Adenosylmethioninamine. S-Adenosyl-L-methionine + H+ <=> S-Adenosylmethioninamine + CO2 (R00178, EC 4.1.1.50). Catalysed by S-adenosylmethionine decarboxylase: BBH88_14285.
Step 4: S-Adenosylmethioninamine + Putrescine => Spermidine. S-Adenosylmethioninamine + Putrescine <=> 5'-Methylthioadenosine + Spermidine (R01920, EC 2.5.1.16). Catalysed by spermidine synthase: BBH88_06690.

Reaction sequence 2:
Step 1: L-Ornithine <=> L-Glutamate 5-semialdehyde. L-Ornithine + 2-Oxoglutarate <=> L-Glutamate 5-semialdehyde + L-Glutamate (R00667, EC 2.6.1.13). Catalysed by ornithine--oxo-acid transaminase: BBH88_15150.
Step 2: L-Glutamate 5-semialdehyde <=> (S)-1-Pyrroline-5-carboxylate. L-Glutamate 5-semialdehyde <=> (S)-1-Pyrroline-5-carboxylate + H2O (R03314). Non-enzymatic.
Step 3: (S)-1-Pyrroline-5-carboxylate <=> L-Proline. L-Proline + NAD+ <=> (S)-1-Pyrroline-5-carboxylate + NADH + H+ (R01248, EC 1.5.1.2). Catalysed by pyrroline-5-carboxylate reductase: BBH88_12860. Alternatively: L-Proline + NADP+ <=> (S)-1-Pyrroline-5-carboxylate + NADPH + H+ (R01251, EC 1.5.1.2). Catalysed by pyrroline-5-carboxylate reductase: BBH88_12860.
Step 4: L-Proline => (S)-1-Pyrroline-5-carboxylate. L-Proline + Quinone <=> (S)-1-Pyrroline-5-carboxylate + Hydroquinone (R01253, EC 1.5.5.2). Catalysed by proline dehydrogenase: BBH88_01285, BBH88_11705.

Reaction sequence 3:
Step 1: L-Glutamate => L-Glutamyl 5-phosphate. ATP + L-Glutamate <=> ADP + L-Glutamyl 5-phosphate (R00239, EC 2.7.2.11). Catalysed by glutamate 5-kinase: BBH88_03540, BBH88_07410.
Step 2: L-Glutamyl 5-phosphate => L-Glutamate 5-semialdehyde. L-Glutamate 5-semialdehyde + Orthophosphate + NADP+ <=> L-Glutamyl 5-phosphate + NADPH + H+ (R03313, EC 1.2.1.41). Catalysed by glutamate-5-semialdehyde dehydrogenase: BBH88_03545, BBH88_07415.
Step 3: L-Glutamate 5-semialdehyde <=> (S)-1-Pyrroline-5-carboxylate. L-Glutamate 5-semialdehyde <=> (S)-1-Pyrroline-5-carboxylate + H2O (R03314). Non-enzymatic.
Step 4: (S)-1-Pyrroline-5-carboxylate <=> L-Proline. Reaction R01251 (BBH88_12860), as in step 3 of reaction sequence 2.

Further reactions:
N4-Acetylaminobutanal => 4-Acetamidobutanoate. N4-Acetylaminobutanal + NAD+ + H2O <=> 4-Acetamidobutanoate + NADH + H+ (R05050, EC 1.2.1.3). Catalysed by aldehyde dehydrogenase (NAD+): BBH88_08685, BBH88_16660.
L-Glutamate 5-semialdehyde => L-Glutamate. L-Glutamate 5-semialdehyde + NADP+ + H2O <=> L-Glutamate + NADPH + H+ (R13148, EC 1.2.1.88). Catalysed by 1-pyrroline-5-carboxylate dehydrogenase: BBH88_15155.
L-Arginine => L-Ornithine. L-Arginine + H2O <=> L-Ornithine + Urea (R00551, EC 3.5.3.1). Catalysed by arginase: BBH88_02115.
N(omega)-Hydroxyarginine => Nitric oxide. 2 N(omega)-Hydroxyarginine + Reduced flavodoxin + 2 Oxygen <=> 2 L-Citrulline + 2 Nitric oxide + Oxidized flavodoxin + 2 H2O (R11713, EC 1.14.14.47). Catalysed by nitric-oxide synthase, bacterial: BBH88_05875.
4-Guanidinobutanamide => 4-Guanidinobutanoate. 4-Guanidinobutanamide + H2O <=> 4-Guanidinobutanoate + Ammonia (R03180, EC 3.5.1.4). Catalysed by amidase: BBH88_17710.
L-Arginine => N(omega)-Hydroxyarginine. 2 L-Arginine + 2 Reduced flavodoxin + 2 Oxygen <=> 2 N(omega)-Hydroxyarginine + 2 Oxidized flavodoxin + 2 H2O (R11712, EC 1.14.14.47). Catalysed by nitric-oxide synthase, bacterial: BBH88_05875.
4-Aminobutyraldehyde => 4-Aminobutanoate. 4-Aminobutyraldehyde + NADP+ + H2O <=> 4-Aminobutanoate + NADPH + H+ (R01986, EC 1.2.1.3). Catalysed by aldehyde dehydrogenase (NAD+): BBH88_08685, BBH88_16660.
4-Aminobutyraldehyde => 4-Aminobutanoate. 4-Aminobutyraldehyde + NAD+ + H2O <=> 4-Aminobutanoate + NADH + H+ (R02549, EC 1.2.1.3). Catalysed by aldehyde dehydrogenase (NAD+): BBH88_08685, BBH88_16660.
L-Glutamate 5-semialdehyde => L-Glutamate. L-Glutamate 5-semialdehyde + NAD+ + H2O <=> L-Glutamate + NADH + H+ (R00245, EC 1.2.1.88). Catalysed by 1-pyrroline-5-carboxylate dehydrogenase: BBH88_15155.
(S)-1-Pyrroline-5-carboxylate => L-Glutamate. (S)-1-Pyrroline-5-carboxylate + NAD+ + 2 H2O <=> L-Glutamate + NADH + H+ (R00707, EC 1.2.1.88). Catalysed by 1-pyrroline-5-carboxylate dehydrogenase: BBH88_15155.
L-1-Pyrroline-3-hydroxy-5-carboxylate => Hydroxyproline. Hydroxyproline + NAD+ <=> L-1-Pyrroline-3-hydroxy-5-carboxylate + NADH + H+ (R03291, EC 1.5.1.2). Catalysed by pyrroline-5-carboxylate reductase: BBH88_12860.
L-1-Pyrroline-3-hydroxy-5-carboxylate => Hydroxyproline. Hydroxyproline + NADP+ <=> L-1-Pyrroline-3-hydroxy-5-carboxylate + NADPH + H+ (R03293, EC 1.5.1.2). Catalysed by pyrroline-5-carboxylate reductase: BBH88_12860.
L-4-Hydroxyglutamate semialdehyde => L-erythro-4-Hydroxyglutamate. L-erythro-4-Hydroxyglutamate + NADH + H+ <=> L-4-Hydroxyglutamate semialdehyde + NAD+ + H2O (R05051, EC 1.2.1.88). Catalysed by 1-pyrroline-5-carboxylate dehydrogenase: BBH88_15155.
L-erythro-4-Hydroxyglutamate => (4R)-4-Hydroxy-2-oxoglutarate. L-erythro-4-Hydroxyglutamate + 2-Oxoglutarate <=> (4R)-4-Hydroxy-2-oxoglutarate + L-Glutamate (R05052, EC 2.6.1.1). Catalysed by aspartate aminotransferase: BBH88_10405.
L-erythro-4-Hydroxyglutamate => (4R)-4-Hydroxy-2-oxoglutarate. D-Aspartate + (4R)-4-Hydroxy-2-oxoglutarate <=> Oxaloacetate + L-erythro-4-Hydroxyglutamate (R05053, EC 2.6.1.21). Catalysed by D-alanine transaminase: BBH88_14680.
L-1-Pyrroline-3-hydroxy-5-carboxylate => L-erythro-4-Hydroxyglutamate. L-1-Pyrroline-3-hydroxy-5-carboxylate + NAD+ + 2 H2O <=> L-erythro-4-Hydroxyglutamate + NADH + H+ (R04444, EC 1.2.1.88). Catalysed by 1-pyrroline-5-carboxylate dehydrogenase: BBH88_15155.
L-1-Pyrroline-3-hydroxy-5-carboxylate => L-erythro-4-Hydroxyglutamate. L-1-Pyrroline-3-hydroxy-5-carboxylate + NADP+ + 2 H2O <=> L-erythro-4-Hydroxyglutamate + NADPH + H+ (R04445, EC 1.2.1.88). Catalysed by 1-pyrroline-5-carboxylate dehydrogenase: BBH88_15155.
Peptide => L-Proline. Peptide + H2O <=> L-Proline + Peptide (R00135, EC 3.4.11.5). Catalysed by proline iminopeptidase: BBH88_11195.

This pathway is Arginine and proline metabolism - Planococcus antarcticus.
KEGG pathway pana00330
Class: Metabolism > Amino acid metabolism

Modules complete in this genome:
Polyamine biosynthesis, arginine => agmatine => putrescine => spermidine (M00133)
Proline biosynthesis, glutamate => proline (M00015)
Proline degradation, proline => glutamate (M00970)
Proline metabolism (M00972)
